Pathway: Citrate cycle (TCA cycle) - Azospirillum ramasamyi
KEGG pathway azm00020
Organism: Azospirillum ramasamyi (Prokaryotes > Bacteria > Alphaproteobacteria > Azospirillum)
Projected from a reference pathway through KEGG orthologs, so not all of it need apply to this organism.
Class: Metabolism > Carbohydrate metabolism

The citrate cycle (TCA cycle, Krebs cycle) is an important aerobic pathway for the final steps of the oxidation of carbohydrates and fatty acids. The cycle starts with acetyl-CoA, the activated form of acetate, derived from glycolysis and pyruvate oxidation for carbohydrates and from beta oxidation of fatty acids. The two-carbon acetyl group in acetyl-CoA is transferred to the four-carbon compound of oxaloacetate to form the six-carbon compound of citrate. In a series of reactions two carbons in citrate are oxidized to CO2 and the reaction pathway supplies NADH for use in the oxidative phosphorylation and other metabolic processes. The pathway also supplies important precursor metabolites including 2-oxoglutarate. At the end of the cycle the remaining four-carbon part is transformed back to oxaloacetate. According to the genome sequence data, many organisms seem to lack genes for the full cycle, but contain genes for specific segments.

Citrate cycle (TCA cycle, Krebs cycle) (module M00009, complete in this genome):
1) Acetyl-CoA + Oxaloacetate <=> Citrate. Citrate + CoA <=> Acetyl-CoA + H2O + Oxaloacetate (R00351, EC 2.3.3.1). Catalysed by citrate synthase: gltA (DM194_04020), gltA (DM194_25235).
2) Citrate <=> Isocitrate. Citrate <=> cis-Aconitate + H2O (R01325, EC 4.2.1.3). Catalysed by aconitate hydratase: acnA (DM194_09450); aconitate hydratase 2 / 2-methylisocitrate dehydratase: acnB (DM194_17460). Then: Isocitrate <=> cis-Aconitate + H2O (R01900, EC 4.2.1.3). Catalysed by aconitate hydratase: acnA; aconitate hydratase 2 / 2-methylisocitrate dehydratase: acnB. Alternatively: Citrate <=> Isocitrate (R01324, EC 4.2.1.3). Catalysed by aconitate hydratase: acnA; aconitate hydratase 2 / 2-methylisocitrate dehydratase: acnB.
3) Isocitrate => 2-Oxoglutarate. Isocitrate + NADP+ <=> Oxalosuccinate + NADPH + H+ (R01899, EC 1.1.1.42). Catalysed by isocitrate dehydrogenase: DM194_06565, DM194_06600. Then: Oxalosuccinate <=> 2-Oxoglutarate + CO2 (R00268, EC 1.1.1.42). Catalysed by isocitrate dehydrogenase: DM194_06565, DM194_06600. Alternatively: Isocitrate + NADP+ <=> 2-Oxoglutarate + CO2 + NADPH + H+ (R00267, EC 1.1.1.42). Catalysed by isocitrate dehydrogenase: DM194_06565, DM194_06600.
4) 2-Oxoglutarate + Enzyme N6-(lipoyl)lysine => [Dihydrolipoyllysine-residue succinyltransferase] S-succinyldihydrolipoyllysine. 2-Oxoglutarate + Thiamin diphosphate <=> 3-Carboxy-1-hydroxypropyl-ThPP + CO2 (R00621, EC 1.2.4.2). Catalysed by 2-oxoglutarate dehydrogenase E1 component: sucA (DM194_00570), sucA (DM194_21405). Then: 3-Carboxy-1-hydroxypropyl-ThPP + Enzyme N6-(lipoyl)lysine <=> [Dihydrolipoyllysine-residue succinyltransferase] S-succinyldihydrolipoyllysine + Thiamin diphosphate (R03316, EC 1.2.4.2). Catalysed by 2-oxoglutarate dehydrogenase E1 component: sucA. Alternatively: 2-Oxoglutarate + Enzyme N6-(lipoyl)lysine <=> [Dihydrolipoyllysine-residue succinyltransferase] S-succinyldihydrolipoyllysine + CO2 (R01700, EC 1.2.4.2). Catalysed by 2-oxoglutarate dehydrogenase E1 component: sucA.
5) [Dihydrolipoyllysine-residue succinyltransferase] S-succinyldihydrolipoyllysine <=> Succinyl-CoA + Enzyme N6-(dihydrolipoyl)lysine. Succinyl-CoA + Enzyme N6-(dihydrolipoyl)lysine <=> CoA + [Dihydrolipoyllysine-residue succinyltransferase] S-succinyldihydrolipoyllysine (R02570, EC 2.3.1.61). Catalysed by 2-oxoglutarate dehydrogenase E2 component (dihydrolipoamide succinyltransferase): DM194_00565.
6) Enzyme N6-(dihydrolipoyl)lysine <=> Enzyme N6-(lipoyl)lysine. Enzyme N6-(dihydrolipoyl)lysine + NAD+ <=> Enzyme N6-(lipoyl)lysine + NADH + H+ (R07618, EC 1.8.1.4). Catalysed by dihydrolipoyl dehydrogenase: DM194_09810, lpdA (DM194_04700).
7) Succinyl-CoA <=> Succinate. ATP + Succinate + CoA <=> ADP + Orthophosphate + Succinyl-CoA (R00405, EC 6.2.1.5). Catalysed by succinyl-CoA synthetase alpha subunit: DM194_16045, DM194_00575; succinyl-CoA synthetase beta subunit: DM194_16040, DM194_00580. Alternatively: Succinyl-CoA + Acetate <=> Acetyl-CoA + Succinate (R10343, EC 2.8.3.18). Catalysed by succinyl-CoA:acetate CoA-transferase: DM194_22700.
8) Succinate <=> Fumarate. Quinone + Succinate <=> Hydroquinone + Fumarate (R02164, EC 1.3.5.1). Catalysed by succinate dehydrogenase flavoprotein subunit: DM194_10795; succinate dehydrogenase iron-sulfur subunit: DM194_10790; succinate dehydrogenase cytochrome b subunit: sdhC (DM194_10805); succinate dehydrogenase membrane anchor subunit: sdhD (DM194_10800).
9) Fumarate <=> (S)-Malate. (S)-Malate <=> Fumarate + H2O (R01082, EC 4.2.1.2). Catalysed by fumarate hydratase, class I: DM194_14465; fumarate hydratase, class II: fumC (DM194_05540).
10) (S)-Malate <=> Oxaloacetate. (S)-Malate + NAD+ <=> Oxaloacetate + NADH + H+ (R00342, EC 1.1.1.37). Catalysed by malate dehydrogenase: mdh (DM194_00585).

Pyruvate oxidation, pyruvate => acetyl-CoA (module M00307, complete in this genome):
1) Pyruvate + Thiamin diphosphate => 2-(alpha-Hydroxyethyl)thiamine diphosphate. Pyruvate + Thiamin diphosphate <=> 2-(alpha-Hydroxyethyl)thiamine diphosphate + CO2 (R00014, EC 1.2.4.1). Catalysed by pyruvate dehydrogenase E1 component subunit alpha: pdhA (DM194_04720); pyruvate dehydrogenase E1 component subunit beta: DM194_04715; pyruvate dehydrogenase E1 component: DM194_14450.
2) 2-(alpha-Hydroxyethyl)thiamine diphosphate + Enzyme N6-(lipoyl)lysine <=> [Dihydrolipoyllysine-residue acetyltransferase] S-acetyldihydrolipoyllysine + Thiamin diphosphate (R03270, EC 1.2.4.1). Catalysed by pyruvate dehydrogenase E1 component subunit alpha: pdhA; pyruvate dehydrogenase E1 component subunit beta: DM194_04715; pyruvate dehydrogenase E1 component: DM194_14450.
3) [Dihydrolipoyllysine-residue acetyltransferase] S-acetyldihydrolipoyllysine <=> Acetyl-CoA + Enzyme N6-(dihydrolipoyl)lysine. Acetyl-CoA + Enzyme N6-(dihydrolipoyl)lysine <=> CoA + [Dihydrolipoyllysine-residue acetyltransferase] S-acetyldihydrolipoyllysine (R02569, EC 2.3.1.12). Catalysed by pyruvate dehydrogenase E2 component (dihydrolipoyllysine-residue acetyltransferase): DM194_02695, DM194_04710.
* Alternative to steps 1-3: Pyruvate => Acetyl-CoA. Pyruvate + CoA + NAD+ <=> Acetyl-CoA + CO2 + NADH + H+ (R00209, EC 1.2.1.104). Catalysed by pyruvate dehydrogenase E1 component subunit alpha: pdhA; pyruvate dehydrogenase E1 component subunit beta: DM194_04715; pyruvate dehydrogenase E1 component: DM194_14450; dihydrolipoyl dehydrogenase: DM194_09810, lpdA; pyruvate dehydrogenase E2 component (dihydrolipoyllysine-residue acetyltransferase): DM194_02695, DM194_04710. Alternatively: 2 Reduced ferredoxin + Acetyl-CoA + CO2 + 2 H+ <=> 2 Oxidized ferredoxin + Pyruvate + CoA (R01196, EC 1.2.7.1). Catalysed by pyruvate-ferredoxin/flavodoxin oxidoreductase: nifJ (DM194_17500). Alternatively: Pyruvate + CoA + Oxidized flavodoxin <=> Acetyl-CoA + CO2 + Reduced flavodoxin (R10866, EC 1.2.8.1). Catalysed by pyruvate-ferredoxin/flavodoxin oxidoreductase: nifJ.
4) Enzyme N6-(dihydrolipoyl)lysine <=> Enzyme N6-(lipoyl)lysine. Reaction R07618 (DM194_09810, lpdA), as in step 6 of module M00009.

Further reactions:
* Oxaloacetate => Phosphoenolpyruvate. GTP + Oxaloacetate <=> GDP + Phosphoenolpyruvate + CO2 (R00431, EC 4.1.1.32). Catalysed by phosphoenolpyruvate carboxykinase (GTP): DM194_11405.
* Oxaloacetate => Phosphoenolpyruvate. ITP + Oxaloacetate <=> IDP + Phosphoenolpyruvate + CO2 (R00726, EC 4.1.1.32). Catalysed by phosphoenolpyruvate carboxykinase (GTP): DM194_11405.

Compounds on the reference map, across all species:
Pyruvate; Acetyl-CoA; 2-Oxoglutarate; Oxaloacetate; Succinate; Thiamin diphosphate; Phosphoenolpyruvate; Succinyl-CoA; Fumarate; (S)-Malate; Citrate; Isocitrate; cis-Aconitate; 2-(alpha-Hydroxyethyl)thiamine diphosphate; Oxalosuccinate; 3-Carboxy-1-hydroxypropyl-ThPP; Enzyme N6-(lipoyl)lysine; Enzyme N6-(dihydrolipoyl)lysine; [Dihydrolipoyllysine-residue succinyltransferase] S-succinyldihydrolipoyllysine; [Dihydrolipoyllysine-residue acetyltransferase] S-acetyldihydrolipoyllysine

Modules complete in this genome:
* Citrate cycle, first carbon oxidation, oxaloacetate => 2-oxoglutarate (M00010)
* Citrate cycle, second carbon oxidation, 2-oxoglutarate => oxaloacetate (M00011)
* Gluconeogenesis, oxaloacetate => fructose-6P (M00003)
* Citrate cycle (TCA cycle, Krebs cycle) (M00009)
* Pyruvate oxidation, pyruvate => acetyl-CoA (M00307)

Related pathways:
* Glycolysis / Gluconeogenesis; Ascorbate and aldarate metabolism; Fatty acid biosynthesis; Fatty acid degradation; Oxidative phosphorylation; Arginine biosynthesis; Alanine, aspartate and glutamate metabolism; Valine, leucine and isoleucine degradation; Tyrosine metabolism; D-Amino acid metabolism; Glyoxylate and dicarboxylate metabolism
